Reactions with no subsystem in Pseudophaeobacter arcticus DSM 23566
Subsystem of EMBL GEMs Pseudophaeobacter arcticus DSM 23566, a genome-scale metabolic model of Pseudophaeobacter arcticus DSM 23566. It holds 15 reactions and 11 genes.

reaction | equation | compartment | EC | gene rule | PMID
Alcohol dehydrogenase (propanol) | NAD+ + 1-Propanol ⇌ H+ + NADH + Propanal | cytosol | 1.1.1.202 | WP_027241422.1 | -
Arsenate reductase (thioredoxin) | Arsenate + Reduced thioredoxin → Arsenite + H2O + Oxidized thioredoxin | cytosol | 1.20.4.4 | WP_027238401.1 | -
3 hydroxyacyl CoA dehydratase  3 hydroxydodecanoyl CoA | (S)-3-Hydroxydodecanoyl-CoA ⇌ H2O + Trans Dodec 2 enoyl CoA | cytosol | - | WP_051360495.1 | -
Glutaredoxin reductase | Glutaredoxin (oxidized) + 2 Reduced glutathione → Glutaredoxin (reduced) + Oxidized glutathione | cytosol | 1.8.4.2 | WP_027242150.1 | -
SCYSSL | 2 Reduced glutathione + S-Sulfo-L-cysteine ⇌ L-Cysteine + Oxidized glutathione + H+ + Sulfite | cytosol | - | - | -
Biomass reaction | 0.000215957 10-Formyltetrahydrofolate + 0.497466 L-Alanine + 0.000215957 S-Adenosyl-L-methionine + 0.286451 L-Arginine + 0.233442 L-Asparagine + 0.233442 L-Aspartate + 52.4155 ATP + 0.00504062 Calcium + 0.00504062 Chloride + 0.000557809 CoA + 9.68419e-05 Co2+ + 0.129292 CTP + 0.000686609 Cu2+ + 0.0886878 L-Cysteine + 0.0253397 DATP + 0.0261638 DCTP + 0.0261638 DGTP + 0.0253397 DTTP + 0.000215957 FAD + 0.00650293 Fe2+ + 0.00756142 Fe3+ + 0.254849 L-Glutamine + 0.254849 L-Glutamate + 0.59329 Glycine + 0.208303 GTP + 47.0666 H2O + 0.0917461 L-Histidine + 0.281354 L-Isoleucine + 0.189029 Potassium + 0.436303 L-Leucine + 0.332324 L-Lysine + 0.148832 L-Methionine + 0.00840103 Magnesium + 0.000215957 5,10-Methylenetetrahydrofolate + 0.000669178 Mn2+ + 9.68419e-05 Menaquinol 8 + 0.00177318 NAD+ + 0.000432883 NADP+ + 0.179414 L-Phenylalanine + 0.214074 L-Proline + 0.000215957 Pyridoxal 5'-phosphate + 0.000215957 Riboflavin + 0.208977 L-Serine + 0.004201 Sulfate + 0.000215957 5,6,7,8-Tetrahydrofolate + 0.000215957 Thiamine diphosphate + 0.245675 L-Threonine + 0.0550478 L-Tryptophan + 0.133541 L-Tyrosine + 0.0968419 Undecaprenyl-diphospho-N-acetylmuramoyl-(N-acetylglucosamine)-L-ala-D-glu-meso-2,6-diaminopimeloyl-D-ala-D-ala + 0.139553 UTP + 0.409798 L-Valine + 0.000330231 Zinc → 52.2462 ADP + 52.2462 H+ + 52.242 Phosphate + 0.749462 Diphosphate | cytosol | - | - | -
3 hydroxyacyl CoA dehydrogenase  acetoacetyl CoA | Acetoacetyl-CoA + H+ + NADH ⇌ NAD+ + S 3 Hydroxybutyryl CoA | cytosol | - | WP_027242519.1 | -
3 hydroxyacyl CoA dehydratase  3 hydroxybutanoyl CoA | S 3 Hydroxybutyryl CoA ⇌ Crotonoyl-CoA + H2O | cytosol | - | WP_051360495.1 | -
HOPNTAL3 | 4-Hydroxy-2-oxopentanoate → Acetaldehyde + Pyruvate | cytosol | 4.1.3.39 | - | -
IMP cyclohydrolase | 5-Formamido-1-(5-phospho-D-ribosyl)imidazole-4-carboxamide → H2O + IMP | cytosol | 3.5.4.10 | WP_027241953.1 | -
3-ketoacyl-CoA thiolase | 3-Oxohexanoyl-CoA + CoA → Acetyl-CoA + Butanoyl-CoA | cytosol | 2.3.1.9 | WP_027242282.1 | -
Hydroxymethylglutaryl CoA synthase (ir) | Acetoacetyl-CoA + Acetyl-CoA + H2O → CoA + H+ + Hydroxymethylglutaryl CoA | cytosol | 2.3.3.10 | - | -
Phosphoglycerate kinase | 3-Phospho-D-glyceroyl phosphate + ADP ⇌ 3-Phospho-D-glycerate + ATP | cytosol | - | WP_027240492.1 | -
Phosphoglycerate mutase | 3-Phospho-D-glycerate ⇌ D-Glycerate 2-phosphate | cytosol | 5.4.2.12 | WP_027240949.1 or WP_027242378.1 | -
Succinyldiaminopimelate transaminase | L-Glutamate + N-Succinyl-2-L-amino-6-oxoheptanedioate → 2-Oxoglutarate + N-Succinyl-LL-2,6-diaminoheptanedioate | cytosol | 2.6.1.17 | WP_027241068.1 | -

Genes: WP_027241422.1, WP_027238401.1, WP_051360495.1, WP_027242150.1, WP_027242519.1, WP_027241953.1, WP_027242282.1, WP_027240492.1, WP_027240949.1, WP_027242378.1, WP_027241068.1